MapMan bin: Protein homeostasis > protein quality control > ER Quality Control (ERQC) machinery > BiP chaperone system > ERdj3B-BiP-SDF2 chaperone complex
Species: Eragrostis curvula
Database: MapMan bin assignment (PLAZA 5.0)
Identifier: 19.1.1.2.1
Parent bin: Protein homeostasis > protein quality control > ER Quality Control (ERQC) machinery > BiP chaperone system
Child terms with annotated genes: Protein homeostasis > protein quality control > ER Quality Control (ERQC) machinery > BiP chaperone system > ERdj3B-BiP-SDF2 chaperone complex > chaperone component BiP (5); Protein homeostasis > protein quality control > ER Quality Control (ERQC) machinery > BiP chaperone system > ERdj3B-BiP-SDF2 chaperone complex > co-chaperone component ERdj3a (2); Protein homeostasis > protein quality control > ER Quality Control (ERQC) machinery > BiP chaperone system > ERdj3B-BiP-SDF2 chaperone complex > component SDF2 (2)

Protein homeostasis > protein quality control > ER Quality Control (ERQC) machinery > BiP chaperone system > ERdj3B-BiP-SDF2 chaperone complex > chaperone component BiP (5):
EJB05_33187, EJB05_33195, EJB05_33197, EJB05_33205, EJB05_41969

Protein homeostasis > protein quality control > ER Quality Control (ERQC) machinery > BiP chaperone system > ERdj3B-BiP-SDF2 chaperone complex > co-chaperone component ERdj3a (2):
EJB05_33559, EJB05_52560

Protein homeostasis > protein quality control > ER Quality Control (ERQC) machinery > BiP chaperone system > ERdj3B-BiP-SDF2 chaperone complex > component SDF2 (2):
EJB05_48887, EJB05_08762
